Organism: Legionella norrlandica. Proteins placed by automatic annotation (unreviewed entries).

Sub-pathway: L-tryptophan from chorismate
Step 2 of 5: anthranilate phosphoribosyltransferase (EC 2.4.2.18). Genes: trpD (EP47_10690, A0A0A2SS21)
  N-(5-phospho-beta-D-ribosyl)anthranilate + diphosphate = 5-phospho-alpha-D-ribose 1-diphosphate + anthranilate [RHEA:11768]
Step 3 of 5: phosphoribosylanthranilate isomerase (EC 5.3.1.24). Genes: trpF (EP47_01050, A0A0A2SS01)
  N-(5-phospho-beta-D-ribosyl)anthranilate = 1-(2-carboxyphenylamino)-1-deoxy-D-ribulose 5-phosphate [RHEA:21540]
Step 4 of 5: indole-3-glycerol-phosphate synthase (EC 4.1.1.48). Genes: trpC (EP47_10695, A0A0A2SP44)
  1-(2-carboxyphenylamino)-1-deoxy-D-ribulose 5-phosphate + H(+) = (1S,2R)-1-C-(indol-3-yl)glycerol 3-phosphate + CO2 + H2O [RHEA:23476]
Step 5 of 5: tryptophan synthase (EC 4.2.1.20). Genes: trpA (EP47_01040, A0A0A2T477)
  (1S,2R)-1-C-(indol-3-yl)glycerol 3-phosphate + L-serine = D-glyceraldehyde 3-phosphate + L-tryptophan + H2O [RHEA:10532]

Pathway: L-tryptophan biosynthesis (amino-acid biosynthesis) in Legionella norrlandica.
